MapMan bin: Secondary metabolism > phenolics > flavonoid biosynthesis > isoflavonoids > isoflavone synthase
Species: Lotus japonicus
Database: MapMan bin assignment (MapMan store resource 543)
Identifier: 9.2.2.9.1
Parent bin: Secondary metabolism > phenolics > flavonoid biosynthesis > isoflavonoids

Genes assigned to this bin (7):
lotjagi1g1v0723800 lotjagi3g1v0337500 lotjagi5g1v0144000 lotjagi5g1v0144400 lotjagi5g1v0144500 lotjagi5g1v0144600 lotjagi5g1v0144700
